Oxidative phosphorylation in Amycolatopsis alba DSM 44262

Class: Energy metabolism. Proteins placed by automatic annotation (unreviewed entries).

Member: cytochrome-c oxidase (EC 7.1.1.9). Genes: ctaD (CFP75_09200, A0A229S1G0), ctaD (CFP75_02880, A0A229S863)
  4 Fe(II)-[cytochrome c] + O2 + 8 H(+)(in) = 4 Fe(III)-[cytochrome c] + 2 H2O + 4 H(+)(out) [RHEA:11436]
